A KEGG organism pathway
Organism: Sphingomonas degradans CJ20
Genes are placed on KEGG's reference pathway by orthology. The organism may not use every step.
Only part of this genome's gene assignments is listed here.

## Reactions
L-Tyrosine <=> 3-(4-Hydroxyphenyl)pyruvate. L-Tyrosine + 2-Oxoglutarate <=> 3-(4-Hydroxyphenyl)pyruvate + L-Glutamate (R00734, EC 2.6.1.9). Catalysed by histidinol-phosphate aminotransferase: hisC (ACG3SL_18220).

The pathway described above: Novobiocin biosynthesis - Sphingomonas degradans CJ20
KEGG pathway sder00401
Class: Metabolism > Biosynthesis of other secondary metabolites
